Organism: Glycine max
Source: MapMan bin assignment (MapMan store resource 533)

Proton:cation antiporter (10):
- NHX1 (sodium/hydrogen exchanger 1)
- LOC100781280 (sodium/hydrogen exchanger 6)
- LOC100787925 (sodium/hydrogen exchanger 1)
- LOC100814738 (sodium/hydrogen exchanger 2)
- LOC100813332 (sodium/hydrogen exchanger 4)
- LOC100789667 (sodium/hydrogen exchanger 1)
- LOC100790830 (sodium/hydrogen exchanger 6)
- LOC100816746 (sodium/hydrogen exchanger)
- LOC100810105 (sodium/hydrogen exchanger 6)
- LOC100791224 (sodium/hydrogen exchanger 2)

Proton:lithium/sodium cation antiporter (1):
SOS1

MapMan bin: Solute transport > carrier-mediated transport > CPA superfamily > CPA-1 family
Identifier: 24.2.8.1
Parent bin: Solute transport > carrier-mediated transport > CPA superfamily
Child terms with annotated genes: Solute transport > carrier-mediated transport > CPA superfamily > CPA-1 family > proton:cation antiporter (NHX) (10); Solute transport > carrier-mediated transport > CPA superfamily > CPA-1 family > proton:lithium/sodium cation antiporter (SOS1) (1)
